Pathway: Ascorbate and aldarate metabolism - Corynebacterium marinum
KEGG pathway cmq00053
Organism: Corynebacterium marinum (Prokaryotes > Bacteria > Actinomycetota > Corynebacterium)
Projected from a reference pathway through KEGG orthologs, so not all of it need apply to this organism.
Class: Metabolism > Carbohydrate metabolism

## Reactions
- UDP-glucose => UDP-glucuronate. UDP-glucose + H2O + 2 NAD+ <=> UDP-glucuronate + 2 NADH + 2 H+ (R00286, EC 1.1.1.22). Catalysed by UDPglucose 6-dehydrogenase: B840_11470.
- beta-D-Glucuronoside => D-Glucuronate. H2O + beta-D-Glucuronoside <=> D-Glucuronate + Alcohol (R01478, EC 3.2.1.31). Catalysed by beta-glucuronidase: uidA (B840_10115).
- Ascorbate => L-Ascorbate 6-phosphate. Protein N(pi)-phospho-L-histidine + Ascorbate <=> Protein histidine + L-Ascorbate 6-phosphate (R07671, EC 2.7.1.194). Catalysed by ascorbate PTS system EIIA or EIIAB component: B840_09325.
